Organism: Micromonas commoda
Source: MapMan bin assignment (PLAZA 5.0)

Genes assigned to this bin (1):
- MCO12G459

MapMan bin: Cellular respiration > tricarboxylic acid cycle > succinate dehydrogenase complex > components > flavoprotein component SDH1
Identifier: 2.3.6.1.1
Parent bin: Cellular respiration > tricarboxylic acid cycle > succinate dehydrogenase complex > components
